N(7)-methylguanine-tRNA biosynthesis in Lampropedia aestuarii

Class: tRNA modification. Proteins placed by automatic annotation (unreviewed entries).

Member: tRNA (guanine(46)-N(7))-methyltransferase (EC 2.1.1.33). Genes: trmB (E8K88_15550, A0A4S5BGA8)
  guanosine(46) in tRNA + S-adenosyl-L-methionine = N(7)-methylguanosine(46) in tRNA + S-adenosyl-L-homocysteine [RHEA:42708]
